Cell cycle organisation > mitosis and meiosis > meiotic recombination > meiotic crossover > class I interference-sensitive crossover pathway > accessory protein (BVF1)
Triticum aestivum, MapMan bin assignment (PLAZA 5.0)

Identifier: 13.3.5.5.1.9
Parent bin: Cell cycle organisation > mitosis and meiosis > meiotic recombination > meiotic crossover > class I interference-sensitive crossover pathway

Genes assigned to this bin (3):
- LOC123069834 (uncharacterized LOC123069834)
- LOC123078221 (uncharacterized LOC123078221)
- LOC123061247 (uncharacterized LOC123061247)
